Organism: Halorubrum trapanicum. Proteins placed by automatic annotation (unreviewed entries).

Sub-pathway: L-homoserine from L-aspartate
Step 1 of 3: aspartate kinase (EC 2.7.2.4). Genes: J2744_002692 (A0A8J7UNC5)
  L-aspartate + ATP = 4-phospho-L-aspartate + ADP [RHEA:23776]

Sub-pathway: O-acetyl-L-homoserine from L-homoserine
Step 1 of 1: homoserine O-acetyltransferase (EC 2.3.1.31). Genes: metXA (J2744_001043, A0A8J7UPE3)
  L-homoserine + acetyl-CoA = O-acetyl-L-homoserine + CoA [RHEA:13701]

Not placed at a step:
Other members. Genes: metE (J2744_002240, A0A8J7REA9), J2744_001411 (A0A8J7RVF7)

Pathway: L-methionine biosynthesis via de novo pathway (amino-acid biosynthesis) in Halorubrum trapanicum.
